Glycine, serine and threonine metabolism - Planococcus halocryophilus
KEGG pathway phc00260
Organism: Planococcus halocryophilus (Prokaryotes > Bacteria > Bacilli > Planococcus)
Projected from a reference pathway through KEGG orthologs, so not all of it need apply to this organism.
Class: Metabolism > Amino acid metabolism

Serine is derived from 3-phospho-D-glycerate, an intermediate of glycolysis, and glycine is derived from serine. Threonine is an essential amino acid, which animals cannot synthesize. In bacteria and plants, threonine is derived from aspartate.

[Threonine biosynthesis, aspartate => homoserine => threonine (module M00018, complete in this genome)]
(1) L-Aspartate => 4-Phospho-L-aspartate. ATP + L-Aspartate <=> ADP + 4-Phospho-L-aspartate (R00480, EC 2.7.2.4). Catalysed by aspartate kinase: BBI08_02505, BBI08_08135.
(2) 4-Phospho-L-aspartate => L-Aspartate 4-semialdehyde. L-Aspartate 4-semialdehyde + Orthophosphate + NADP+ <=> 4-Phospho-L-aspartate + NADPH + H+ (R02291, EC 1.2.1.11). Catalysed by aspartate-semialdehyde dehydrogenase: BBI08_06600.
(3) L-Aspartate 4-semialdehyde <=> L-Homoserine. L-Homoserine + NAD+ <=> L-Aspartate 4-semialdehyde + NADH + H+ (R01773, EC 1.1.1.3). Catalysed by homoserine dehydrogenase: BBI08_08130, BBI08_16680. Alternatively: L-Homoserine + NADP+ <=> L-Aspartate 4-semialdehyde + NADPH + H+ (R01775, EC 1.1.1.3). Catalysed by homoserine dehydrogenase: BBI08_08130, BBI08_16680.
(4) L-Homoserine => O-Phospho-L-homoserine. ATP + L-Homoserine <=> ADP + O-Phospho-L-homoserine (R01771, EC 2.7.1.39). Catalysed by homoserine kinase: BBI08_08120.
(5) O-Phospho-L-homoserine => L-Threonine. O-Phospho-L-homoserine + H2O <=> L-Threonine + Orthophosphate (R01466, EC 4.2.3.1). Catalysed by threonine synthase: BBI08_08125.

[Glycine cleavage system (module M00621, complete in this genome)]
(1) Glycine + Lipoylprotein <=> [Protein]-S8-aminomethyldihydrolipoyllysine + CO2 (R03425, EC 1.4.4.2). Catalysed by glycine cleavage system P protein (glycine dehydrogenase) subunit 1: BBI08_03360; glycine cleavage system P protein (glycine dehydrogenase) subunit 2: BBI08_03365.
(2) [Protein]-S8-aminomethyldihydrolipoyllysine + Tetrahydrofolate <=> Dihydrolipoylprotein + 5,10-Methylenetetrahydrofolate + Ammonia (R04125, EC 2.1.2.10). Catalysed by glycine cleavage system T protein (aminomethyltransferase): BBI08_03355.
(3) Dihydrolipoylprotein => Lipoylprotein. Dihydrolipoylprotein + NAD+ <=> Lipoylprotein + NADH + H+ (R03815, EC 1.8.1.4). Catalysed by dihydrolipoyl dehydrogenase: BBI08_03495, BBI08_07365.
(4) From the substrate of step 2: Glycine + Tetrahydrofolate => Ammonia + 5,10-Methylenetetrahydrofolate. Glycine + Tetrahydrofolate + NAD+ <=> 5,10-Methylenetetrahydrofolate + Ammonia + CO2 + NADH + H+ (R01221, EC 1.4.1.27). Catalysed by glycine cleavage system P protein (glycine dehydrogenase) subunit 1: BBI08_03360; glycine cleavage system P protein (glycine dehydrogenase) subunit 2: BBI08_03365; dihydrolipoyl dehydrogenase: BBI08_03495, BBI08_07365; glycine cleavage system T protein (aminomethyltransferase): BBI08_03355; glycine cleavage system H protein: BBI08_01245.

[Serine biosynthesis, glycerate-3P => serine (module M00020, partly present)]
(1) 3-Phospho-D-glycerate <=> 3-Phosphonooxypyruvate. 3-Phospho-D-glycerate + NAD+ <=> 3-Phosphonooxypyruvate + NADH + H+ (R01513, EC 1.1.1.95). Catalysed by D-3-phosphoglycerate dehydrogenase / 2-oxoglutarate reductase: BBI08_10275, BBI08_12015.
(2) 3-Phosphonooxypyruvate <=> O-Phospho-L-serine. Reaction R04173. No gene is listed for this step.
(3) O-Phospho-L-serine => L-Serine. O-Phospho-L-serine + H2O <=> L-Serine + Orthophosphate (R00582, EC 3.1.3.3). Catalysed by phosphoserine phosphatase: BBI08_10270.

[Further reactions]
- Glycine <=> L-Serine. 5,10-Methylenetetrahydrofolate + Glycine + H2O <=> Tetrahydrofolate + L-Serine (R00945, EC 2.1.2.1). Catalysed by glycine hydroxymethyltransferase: BBI08_09260.
- L-Serine => Pyruvate. L-Serine <=> Pyruvate + Ammonia (R00220, EC 4.3.1.17, 4.3.1.19). Catalysed by L-serine dehydratase: BBI08_06860, BBI08_06865; threonine dehydratase: BBI08_03710, BBI08_14315, eutB (BBI08_16650).
- Ectoine => N(alpha)-Acetyl-L-2,4-diaminobutyrate. Ectoine + H2O <=> N(alpha)-Acetyl-L-2,4-diaminobutyrate (R09800, EC 3.5.4.44). Catalysed by ectoine hydrolase: BBI08_16660.
- L-Cystathionine <=> L-Cysteine. L-Cystathionine + H2O <=> L-Cysteine + Ammonia + 2-Oxobutanoate (R01001, EC 4.4.1.1). Catalysed by cystathionine gamma-lyase / homocysteine desulfhydrase: BBI08_09600.
- 5-Hydroxyectoine <=> (2S,3S)-2-Acetamido-3-hydroxy-4-aminobutyrate. 5-Hydroxyectoine + H2O <=> (2S,3S)-2-Acetamido-3-hydroxy-4-aminobutyrate (R13638, EC 3.5.4.44). Catalysed by ectoine hydrolase: BBI08_16660.
- Glycine <=> L-2-Amino-3-oxobutanoic acid. Acetyl-CoA + Glycine <=> CoA + L-2-Amino-3-oxobutanoic acid (R00371, EC 2.3.1.29). Catalysed by glycine C-acetyltransferase: BBI08_09590.
- L-Threonine => 2-Oxobutanoate. L-Threonine <=> 2-Oxobutanoate + Ammonia (R00996, EC 4.3.1.19). Catalysed by threonine dehydratase: BBI08_03710, BBI08_14315, eutB.
- D-Serine <=> Pyruvate. D-Serine <=> Pyruvate + Ammonia (R00221, EC 4.3.1.18). Catalysed by D-serine dehydratase: BBI08_06975.
- L-Serine => Phosphatidylserine. CDP-diacylglycerol + L-Serine <=> CMP + Phosphatidylserine (R01800, EC 2.7.8.8). Catalysed by CDP-diacylglycerol---serine O-phosphatidyltransferase: BBI08_02955.
- L-Serine => L-Tryptophan. L-Serine + Indoleglycerol phosphate <=> L-Tryptophan + D-Glyceraldehyde 3-phosphate + H2O (R02722, EC 4.2.1.20). Catalysed by tryptophan synthase alpha chain: BBI08_14875; tryptophan synthase beta chain: BBI08_14870.
- D-Glycerate => 2-Phospho-D-glycerate. D-Glycerate + ATP <=> 2-Phospho-D-glycerate + ADP (R08572, EC 2.7.1.165). Catalysed by glycerate 2-kinase: BBI08_16165.
- 2-Phospho-D-glycerate <=> 3-Phospho-D-glycerate (R01518, EC 5.4.2.11, 5.4.2.12). Catalysed by 2,3-bisphosphoglycerate-dependent phosphoglycerate mutase: BBI08_10405; 2,3-bisphosphoglycerate-independent phosphoglycerate mutase: BBI08_01080; 2,3-bisphosphoglycerate-dependent phosphoglycerate mutase: BBI08_11815.

[Compounds on the reference map, across all species]
CO2; Ammonia; Pyruvate; Glycine; Glyoxylate; L-Aspartate; L-Serine; L-Tryptophan; L-Cysteine; Tetrahydrofolate; 2-Oxobutanoate; Choline; 5,10-Methylenetetrahydrofolate; Hydroxypyruvate; L-Threonine; 3-Phospho-D-glycerate; Sarcosine; D-Glycerate; L-Homoserine; Creatine; 5-Aminolevulinate; L-Aspartate 4-semialdehyde; Methylglyoxal; Betaine aldehyde; Guanidinoacetate; 2-Phospho-D-glycerate; Betaine; D-Serine; 1,3-Diaminopropane; O-Phospho-L-serine; N,N-Dimethylglycine; O-Phospho-L-homoserine; [Protein]-S8-aminomethyldihydrolipoyllysine; Aminoacetone; Lipoylprotein; L-Cystathionine; Phosphatidylserine; Dihydrolipoylprotein; 4-Phospho-L-aspartate; (R)-1-Aminopropan-2-ol; 3-Phosphonooxypyruvate; L-2,4-Diaminobutanoate; L-2-Amino-3-oxobutanoic acid; L-Allothreonine; Ectoine; N(gamma)-Acetyldiaminobutyrate; 5-Hydroxyectoine; N(alpha)-Acetyl-L-2,4-diaminobutyrate; (2S,3S)-2-Acetamido-3-hydroxy-4-aminobutyrate; 4-Amino-L-allothreonine

[Modules complete in this genome]
- Threonine biosynthesis, aspartate => homoserine => threonine (M00018)
- Glycine cleavage system (M00621)

[Related pathways]
- Glycolysis / Gluconeogenesis; Citrate cycle (TCA cycle); Purine metabolism; Alanine, aspartate and glutamate metabolism; Cysteine and methionine metabolism; Valine, leucine and isoleucine biosynthesis; Lysine biosynthesis; Arginine and proline metabolism; Cyanoamino acid metabolism; D-Amino acid metabolism; Glycerophospholipid metabolism; Pyruvate metabolism; Glyoxylate and dicarboxylate metabolism; Propanoate metabolism; Methane metabolism; Porphyrin metabolism; Sulfur metabolism
